Organism: Cryobacterium ruanii. Proteins placed by automatic annotation (unreviewed entries).

Sub-pathway: UDP-alpha-D-glucuronate from UDP-alpha-D-glucose
Step 1 of 1: UDP-glucose 6-dehydrogenase (EC 1.1.1.22). Genes: E3T47_06240 (A0A4R9AP26)
  UDP-alpha-D-glucose + 2 NAD(+) + H2O = UDP-alpha-D-glucuronate + 2 NADH + 3 H(+) [RHEA:23596]

Pathway: UDP-alpha-D-glucuronate biosynthesis (nucleotide-sugar biosynthesis) in Cryobacterium ruanii.
